Thiamine diphosphate biosynthesis in Methylomonas lenta

Class: Cofactor biosynthesis. Proteins placed by automatic annotation (unreviewed entries).

Sub-pathway: thiamine phosphate from 4-amino-2-methyl-5-diphosphomethylpyrimidine and 4-methyl-5-(2-phosphoethyl)-thiazole
Step 1 of 1: thiamine phosphate synthase (EC 2.5.1.3). Genes: thiE (A1359_00100, A0A177NGH6)
  2-[(2R,5Z)-2-carboxy-4-methylthiazol-5(2H)-ylidene]ethyl phosphate + 4-amino-2-methyl-5-(diphosphooxymethyl)pyrimidine + 2 H(+) = thiamine phosphate + CO2 + diphosphate [RHEA:47844]
  2-(2-carboxy-4-methylthiazol-5-yl)ethyl phosphate + 4-amino-2-methyl-5-(diphosphooxymethyl)pyrimidine + 2 H(+) = thiamine phosphate + CO2 + diphosphate [RHEA:47848]
  4-methyl-5-(2-phosphooxyethyl)-thiazole + 4-amino-2-methyl-5-(diphosphooxymethyl)pyrimidine + H(+) = thiamine phosphate + diphosphate [RHEA:22328]

Sub-pathway: thiamine diphosphate from thiamine phosphate
Step 1 of 1: thiamine-phosphate kinase (EC 2.7.4.16). Genes: thiL (A1359_11025, A0A177N8T8)
  thiamine phosphate + ATP = thiamine diphosphate + ADP [RHEA:15913]

Not placed at a step:
Member: phosphomethylpyrimidine synthase (EC 4.1.99.17). Genes: thiC (A1359_07625, A0A177NEL7)
  5-amino-1-(5-phospho-beta-D-ribosyl)imidazole + S-adenosyl-L-methionine = 4-amino-2-methyl-5-(phosphooxymethyl)pyrimidine + CO + 5'-deoxyadenosine + formate + L-methionine + 3 H(+) [RHEA:24840]
Member: thiazole synthase (EC 2.8.1.10). Genes: thiG (A1359_16255, A0A177N0D5)
  [ThiS sulfur-carrier protein]-C-terminal-Gly-aminoethanethioate + 2-iminoacetate + 1-deoxy-D-xylulose 5-phosphate = [ThiS sulfur-carrier protein]-C-terminal Gly-Gly + 2-[(2R,5Z)-2-carboxy-4-methylthiazol-5(2H)-ylidene]ethyl phosphate + 2 H2O + H(+) [RHEA:26297]
Other members. Genes: A1359_00105 (A0A177NFY8), A1359_20430 (A0A177NUP3)
